Organism: Utricularia gibba
Source: MapMan bin assignment (PLAZA 5.0)

Genes assigned to this bin (2):
- unitig_0.g805
- unitig_0.g806

MapMan bin: Vesicle trafficking > post-Golgi trafficking > vesicle tethering > Golgin-mediated tethering > golgin (GC2)
Identifier: 22.3.4.10.4
Parent bin: Vesicle trafficking > post-Golgi trafficking > vesicle tethering > Golgin-mediated tethering
